Organism: Vanilla planifolia
Source: MapMan bin assignment (PLAZA 5.0)

Genes assigned to this bin (19):
HPP92_009343 HPP92_011053 HPP92_004173 HPP92_011075 HPP92_009416 HPP92_009444 HPP92_010992 HPP92_008419 HPP92_023490 HPP92_008428 HPP92_015667 HPP92_027605 HPP92_002378 HPP92_009098 HPP92_011064 HPP92_017731 HPP92_017703 HPP92_026310 HPP92_017730

MapMan bin: RNA biosynthesis > transcriptional regulation > transcription factor (TIFY)
Identifier: 15.5.43
Parent bin: RNA biosynthesis > transcriptional regulation
